L-arginine degradation via ADI pathway in Jannaschia rubra

Class: Amino-acid degradation. Proteins placed by automatic annotation (unreviewed entries).

Sub-pathway: carbamoyl phosphate from L-arginine
Step 1 of 2: arginine deiminase (EC 3.5.3.6). Genes: arcA_1 (JAN5088_02089, A0A0M6XRQ1)
  L-arginine + H2O = L-citrulline + NH4(+) [RHEA:19597]
